Pathway: Cyanoamino acid metabolism - Nocardiopsis changdeensis
KEGG pathway ncg00460
Organism: Nocardiopsis changdeensis (Prokaryotes > Bacteria > Actinomycetota > Nocardiopsis)
The steps and any description are KEGG's general ones. This genome's genes are matched to them by orthology.
Only part of this genome's gene assignments is listed here.
Class: Metabolism > Metabolism of other amino acids

Reactions
3-Cyano-L-alanine => gamma-Glutamyl-beta-cyanoalanine. 3-Cyano-L-alanine + L-Glutamate <=> gamma-Glutamyl-beta-cyanoalanine + H2O (R03970, EC 2.3.2.2). Catalysed by gamma-glutamyltranspeptidase / glutathione hydrolase: KGD84_24415.
3-Aminopropiononitrile => gamma-Glutamyl-beta-aminopropiononitrile. 3-Aminopropiononitrile + L-Glutamate <=> gamma-Glutamyl-beta-aminopropiononitrile + H2O (R03971, EC 2.3.2.2). Catalysed by gamma-glutamyltranspeptidase / glutathione hydrolase: KGD84_24415.
Dhurrin => (S)-4-Hydroxymandelonitrile. Dhurrin + H2O <=> (S)-4-Hydroxymandelonitrile + beta-D-Glucose (R10035, EC 3.2.1.21). Catalysed by beta-glucosidase: KGD84_02425, KGD84_07255, KGD84_17095, KGD84_27080; beta-glucosidase: KGD84_09060, KGD84_12545, KGD84_23385.
Glycine <=> L-Serine. 5,10-Methylenetetrahydrofolate + Glycine + H2O <=> Tetrahydrofolate + L-Serine (R00945, EC 2.1.2.1). Catalysed by glycine hydroxymethyltransferase: KGD84_25320.
Prunasin => Mandelonitrile. Prunasin + H2O <=> Mandelonitrile + D-Glucose (R02558, EC 3.2.1.21). Catalysed by beta-glucosidase: KGD84_02425, KGD84_07255, KGD84_17095, KGD84_27080; beta-glucosidase: KGD84_09060, KGD84_12545, KGD84_23385.
Amygdalin => Prunasin. Prunasin + D-Glucose <=> Amygdalin + H2O (R02985, EC 3.2.1.21). Catalysed by beta-glucosidase: KGD84_02425, KGD84_07255, KGD84_17095, KGD84_27080; beta-glucosidase: KGD84_09060, KGD84_12545, KGD84_23385.
Lotaustralin => (2R)-2-Hydroxy-2-methylbutanenitrile. Lotaustralin + H2O <=> (2R)-2-Hydroxy-2-methylbutanenitrile + beta-D-Glucose (R10039, EC 3.2.1.21). Catalysed by beta-glucosidase: KGD84_02425, KGD84_07255, KGD84_17095, KGD84_27080; beta-glucosidase: KGD84_09060, KGD84_12545, KGD84_23385.
Linamarin => Acetone cyanohydrin. Linamarin + H2O <=> Acetone cyanohydrin + beta-D-Glucose (R10040, EC 3.2.1.21). Catalysed by beta-glucosidase: KGD84_02425, KGD84_07255, KGD84_17095, KGD84_27080; beta-glucosidase: KGD84_09060, KGD84_12545, KGD84_23385.
